Fructose and mannose metabolism in Blautia hydrogenotrophica ERR1022315
Subsystem of AGORA2 Blautia hydrogenotrophica ERR1022315, a genome-scale metabolic model of Blautia hydrogenotrophica ERR1022315, version 2.01. It holds 7 reactions and 12 genes.

1. D-Fructose 1-Phosphate D-Glyceraldehyde-3-Phosphate-Lyase (FBA2), EC 4.1.2.13
   D-Fructose 1-phosphate <-> Dihydroxyacetone phosphate + D-Glyceraldehyde  (cytosol)
   Genes: ERR1022315.contigs.RAST.CDS.1512 or ERR1022315.contigs.RAST.CDS.2095 or ERR1022315.contigs.RAST.CDS.1510 or ERR1022315.contigs.RAST.CDS.2759 or ERR1022315.contigs.RAST.CDS.142
   Rhea 30854; KEGG R02568; MetaNetX MNXR99460

2. Rhamnulose-1-phosphate aldolase (RMPA), EC 4.1.2.19
   L-Rhamnulose 1-phosphate <-> Dihydroxyacetone phosphate + (S)-lactaldehyde  (cytosol)
   Genes: ERR1022315.contigs.RAST.CDS.3535
   MetaNetX MNXR84117

3. L-fucose isomerase (FCI), EC 5.3.1.25
   L-fucose <-> L-fuculose  (cytosol)
   Genes: ERR1022315.contigs.RAST.CDS.3252
   MetaNetX MNXR2192

4. GDP-D-Mannose Dehydratase (GMAND), EC 4.2.1.47
   GDP-alpha-D-mannose(2-) -> GDP-4-dehydro-6-deoxy-alpha-D-mannose(2-) + H2O  (cytosol)
   Genes: ERR1022315.contigs.RAST.CDS.3460
   Rhea 23823; KEGG R00888; MetaNetX MNXR100377

5. rhamnulokinase (RMK), EC 2.7.1.5
   ATP + L-Rhamnulose -> ADP + H+ + L-Rhamnulose 1-phosphate  (cytosol)
   Genes: ERR1022315.contigs.RAST.CDS.2099
   MetaNetX MNXR4631

6. D-Sorbitol Dehydrogenase (D-Fructose Producing) (SBTD_D2), EC 1.1.1.14, 1.1.1.15
   NAD+ + D-glucitol -> D-Fructose + H+ + NADH  (cytosol)
   Genes: ERR1022315.contigs.RAST.CDS.2097 or ERR1022315.contigs.RAST.CDS.1959
   KEGG R00875; MetaNetX MNXR104283

7. Hexokinase (D-Fructose:ATP) (HEX7), EC 2.7.1.1, 2.7.1.4
   ATP + D-Fructose -> ADP + D-Fructose 6-phosphate + H+  (cytosol)
   Genes: ERR1022315.contigs.RAST.CDS.2910
   KEGG R00867; MetaNetX MNXR100614

Genes: ERR1022315.contigs.RAST.CDS.1512, ERR1022315.contigs.RAST.CDS.2095, ERR1022315.contigs.RAST.CDS.1510, ERR1022315.contigs.RAST.CDS.2759, ERR1022315.contigs.RAST.CDS.142, ERR1022315.contigs.RAST.CDS.3252, ERR1022315.contigs.RAST.CDS.3460, ERR1022315.contigs.RAST.CDS.2910, ERR1022315.contigs.RAST.CDS.2099, ERR1022315.contigs.RAST.CDS.3535, ERR1022315.contigs.RAST.CDS.2097, ERR1022315.contigs.RAST.CDS.1959